Organism: Flavobacterium nitrogenifigens. Proteins placed by automatic annotation (unreviewed entries).

Sub-pathway: 1-deoxy-D-xylulose 5-phosphate from D-glyceraldehyde 3-phosphate and pyruvate
Step 1 of 1: 1-deoxy-D-xylulose-5-phosphate synthase (EC 2.2.1.7). Genes: dxs (SAMN06265220_102132, A0A521C9X1), dxs (HNP37_000374, A0A7W7ITN8)
  D-glyceraldehyde 3-phosphate + pyruvate + H(+) = 1-deoxy-D-xylulose 5-phosphate + CO2 [RHEA:12605]

Pathway: 1-deoxy-D-xylulose 5-phosphate biosynthesis (metabolic intermediate biosynthesis) in Flavobacterium nitrogenifigens.
